# Proteasome - Punctularia strigosozonata
KEGG pathway psq03050
Organism: Punctularia strigosozonata (Eukaryotes > Fungi > Basidiomycetes > Agaricomycetes)
The steps and any description are KEGG's general ones. This genome's genes are matched to them by orthology.
Class: Genetic Information Processing > Folding, sorting and degradation

The proteasome is a protein-destroying apparatus involved in many essential cellular functions, such as regulation of cell cycle, cell differentiation, signal transduction pathways, antigen processing for appropriate immune responses, stress signaling, inflammatory responses, and apoptosis. It is capable of degrading a variety of cellular proteins in a rapid and timely fashion and most substrate proteins are modified by ubiquitin before their degradation by the proteasome. The proteasome is a large protein complex consisting of a proteolytic core called the 20S particle and ancillary factors that regulate its activity in various ways. The most common form is the 26S proteasome containing one 20S core particle and two 19S regulatory particles that enable the proteasome to degrade ubiquitinated proteins by an ATP-dependent mechanism. Another form is the immunoproteasome containing two 11S regulatory particles, PA28 alpha and PA28 beta, which are induced by interferon gamma under the conditions of intensified immune response. Other regulatory particles include PA28 gamma and PA200. Although PA28 gamma also belongs to a family of activators of the 20S proteasome, it is localized within the nucleus and forms a homoheptamer. PA28 gamma has been implicated in the regulation of cell cycle progression and apoptosis. PA200 has been identified as a large nuclear protein that stimulates proteasomal hydrolysis of peptides.

Genes:
  PUNSTDRAFT_69069: PCI-domain-containing protein [K03033]
  PUNSTDRAFT_97583: hypothetical protein [K06693]
  PUNSTDRAFT_58614: hypothetical protein [K03035]
  PUNSTDRAFT_126887: PCI-domain-containing protein [K03036]
  PUNSTDRAFT_104396: proteasome 26S subunit [K03037]
  PUNSTDRAFT_89207: Mov34-domain-containing protein [K03038]
  PUNSTDRAFT_74010: PCI-domain-containing protein [K03039]
  PUNSTDRAFT_99623: Mov34-domain-containing protein [K03030]
  PUNSTDRAFT_132665: hypothetical protein [K03031]
  PUNSTDRAFT_86232: hypothetical protein [K10881]
  PUNSTDRAFT_52303: 26S proteasome regulatory complex non-ATPase subcomplex Rpn1 subunit [K03028]
  PUNSTDRAFT_80193: 26S proteasome regulatory complex non-ATPase subcomplex Rpn2/Psmd1 subunit [K03032]
  PUNSTDRAFT_61659: adhesion regulating molecule [K06691]
  PUNSTDRAFT_103664: 26S proteasome subunit P45 [K03061]
  PUNSTDRAFT_86343: 26S proteasome subunit P45 [K03062]
  PUNSTDRAFT_67284: endopeptidase [K03066]
  PUNSTDRAFT_66706: 26S proteasome regulatory complex ATPase RPT4 [K03064]
  PUNSTDRAFT_82048: 26S proteasome subunit P45 [K03065]
  PUNSTDRAFT_105165: 26S proteasome subunit P45 [K03063]
  PUNSTDRAFT_110161: proteasome activator pa28 REG alpha/beta subunit [K06698]
  PUNSTDRAFT_94808: hypothetical protein [K06699]
  PUNSTDRAFT_94829: hypothetical protein [K06699]
  PUNSTDRAFT_50865: 20S proteasome subunit [K02730; EC 3.4.25.1]
  PUNSTDRAFT_100444: N-terminal nucleophile aminohydrolase [K02726; EC 3.4.25.1]
  PUNSTDRAFT_98533: 20S proteasome subunit [K02728; EC 3.4.25.1]
  PUNSTDRAFT_126660: N-terminal nucleophile aminohydrolase [K02731; EC 3.4.25.1]
  PUNSTDRAFT_123874: proteasome subunit alpha type 5 [K02729; EC 3.4.25.1]
  PUNSTDRAFT_100641: 20S proteasome subunit [K02725; EC 3.4.25.1]
  PUNSTDRAFT_142743: hypothetical protein [K02725; EC 3.4.25.1]
  PUNSTDRAFT_132660: N-terminal nucleophile aminohydrolase [K02727; EC 3.4.25.1]
  PUNSTDRAFT_119507: proteasome-domain-containing protein [K02738; EC 3.4.25.1]
  PUNSTDRAFT_77002: 20S proteasome subunit [K02739; EC 3.4.25.1]
  PUNSTDRAFT_107974: 20S proteasome subunit beta 3 [K02735; EC 3.4.25.1]
  PUNSTDRAFT_58785: N-terminal nucleophile aminohydrolase [K02734; EC 3.4.25.1]
  PUNSTDRAFT_89290: N-terminal nucleophile aminohydrolase [K02737; EC 3.4.25.1]
  PUNSTDRAFT_81384: proteasome subunit [K02732; EC 3.4.25.1]
  PUNSTDRAFT_55506: proteasome endopeptidase complex beta subunit [K02736; EC 3.4.25.1]
  PUNSTDRAFT_142546: hypothetical protein [K06700]
  PUNSTDRAFT_94522: proteasome maturation factor UMP1 [K11599]
